# ubiquinone biosynthetic pathway

Organism: Heterocephalus glaber
Source: Rat Genome Database Pathway Ontology annotations
Evidence codes: ISO sequence orthology

Those metabolic reactions involved in the biosynthesis of ubiquinone, also known as coenzyme Q. Ubiquinone is a member of the mitochondrial respiratory chain and plays important roles in cellular metabolism.

Genes annotated directly: ISO from SMPDB (5):
Coq2, Coq3, Coq5, Coq6, Coq7

Identifier: PW:0000142
Parent terms: is a metabolic pathway of cofactors, vitamins, nutrients
